A KEGG organism pathway
Organism: Gluconobacter japonicus (Prokaryotes > Bacteria > Alphaproteobacteria > Gluconobacter)
Projected from a reference pathway through KEGG orthologs, so not all of it need apply to this organism.
Only part of this genome's gene assignments is listed here.

Genes
* rpoB (ACQW08_01910): DNA-directed RNA polymerase subunit beta [K03043; EC 2.7.7.6]
* rpoC (ACQW08_01915): DNA-directed RNA polymerase subunit beta' [K03046; EC 2.7.7.6]

This pathway is RNA polymerase - Gluconobacter japonicus.
KEGG pathway gjo03020
Class: Genetic Information Processing > Transcription
